Organism: Homo sapiens
Source: HumanCyc (gene list; steps from MetaCyc)
The source copy stores no step order; order and directions below are inferred from shared metabolites.

Reactions in order:
1. CDP-ribitol + a 3-O-[N-acetyl-β-D-galactosaminyl-(1→3)-N-acetyl-β-D-glucosaminyl-(1→4)-6-phospho-α-D-mannosyl)]-Ser/Thr-[protein] => CMP + a 3-O-[Rbo5P-3-βGalNAc-(1→3)-βGlucNAc-(1→4)-(P6)-O-αMan]-Ser/Thr-[protein] + H+ (EC 2.7.8.-)
   enzyme: βGalNAc-(1→3)-βGlucNAc-(1→4)-P-6-O-αMan-[protein] ribitol 5-phosphate transferase, encoded by FKTN; located in Golgi apparatus, endoplasmic reticulum, nucleus, Golgi membrane, extracellular space
2. CDP-ribitol + a 3-O-[Rbo5P-3-βGalNAc-(1→3)-βGlucNAc-(1→4)-(P6)-O-αMan]-Ser/Thr-[protein] => CMP + a 3-O-[Rib-ol-P-Rib-ol-P-3-β-D-GalNAc-(1→3)-β-D-GlcNAc-(1→4)-O-6-P-α-D-Man]-Ser/Thr-[protein] + H+ (EC 2.7.8.-)
   enzyme: Rbo5P-3-βGalNAc-(1→3)-βGlucNAc-(1→4)-P-6-O-αMan-[protein] ribitol 5-phosphate transferase, encoded by FKRP; located in plasma membrane (sensu Animalia), cytosol, Golgi apparatus, rough endoplasmic reticulum, nucleus, extracellular space, Golgi membrane
3. UDP-α-D-xylose + a 3-O-[Rib-ol-P-Rib-ol-P-3-β-D-GalNAc-(1→3)-β-D-GlcNAc-(1→4)-O-6-P-α-D-Man]-Ser/Thr-[protein] => UDP + a 3-O-[β-Xyl-(1→4)-(Rbo5P)2-3-βGalNAc-(1→3)-βGlucNAc-(1→4)-(P6)-O-αMan]-Ser/Thr-[protein] + H+ (EC 2.4.2.61)
   enzyme: α-dystroglycan β1,4-xylosyltransferase, encoded by TMEM5; located in Golgi apparatus, nuclear lumen, Golgi membrane, plasma membrane (sensu Animalia)
4. UDP-α-D-glucuronate + a 3-O-[β-Xyl-(1→4)-(Rbo5P)2-3-βGalNAc-(1→3)-βGlucNAc-(1→4)-(P6)-O-αMan]-Ser/Thr-[protein] => UDP + a 3-O-[β-GlcA(1→4)-β-Xyl-(1→4)-(Rbo5P)2-3-βGalNAc-(1→3)-βGlucNAc-(1→4)-(P6)-O-αMan]-Ser/Thr-[protein] + H+ (EC 2.4.1.-)
   enzyme: α-dystroglycan xyloside β-1,4-glucuronosyltransferase, encoded by B4GAT1; located in Golgi membrane, plasma membrane (sensu Animalia), Golgi apparatus
5. UDP-α-D-xylose + a 3-O-[β-GlcA(1→4)-β-Xyl-(1→4)-(Rbo5P)2-3-βGalNAc-(1→3)-βGlucNAc-(1→4)-(P6)-O-αMan]-Ser/Thr-[protein] => UDP + a 3-O-[α-Xyl-(1→3)-β-GlcA(1→4)-β-Xyl-(1→4)-(Rbo5P)2-3-βGalNAc-(1→3)-βGlucNAc-(1→4)-(P6)-O-αMan]-Ser/Thr-[protein] + H+ (EC 2.4.2.-)
   enzyme: α-dystroglycan α1,3-xylosyltransferase, encoded by LARGE; cofactors: Mn2+; located in Golgi membrane, Golgi apparatus, cytoskeleton
   enzyme: α-dystroglycan α1,3-xylosyltransferase, encoded by LARGE2; cofactors: Mn2+; located in Golgi apparatus, Golgi membrane
6. UDP-α-D-glucuronate + a 3-O-[α-Xyl-(1→3)-β-GlcA(1→4)-β-Xyl-(1→4)-(Rbo5P)2-3-βGalNAc-(1→3)-βGlucNAc-(1→4)-(P6)-O-αMan]-Ser/Thr-[protein] => UDP + a 3-O-[β-GlcA-(1→3)-α-Xyl-(1→3)-β-GlcA(1→4)-β-Xyl-(1→4)-(Rbo5P)2-3-βGalNAc-(1→3)-βGlucNAc-(1→4)-(P6)-O-αMan]-Ser/Thr-[protein] + H+ (EC 2.4.1.-)
   enzyme: α-dystroglycan β1,3-glucuronosyltransferase, encoded by LARGE2; cofactors: Mn2+; located in Golgi apparatus, Golgi membrane
   enzyme: α-dystroglycan β1,4-glucuronosyltransferase, encoded by LARGE; cofactors: Mn2+; located in Golgi membrane, Golgi apparatus, cytoskeleton
7. glycan moiety of α-dystroglycan + UDP-α-D-xylose + UDP-α-D-glucuronate => glycan moiety of α-dystroglycan + 2 UDP + 2 H+
   enzyme: alpha-dystroglycan alpha1,3-xylosyltransferase/beta1,3-glucuronosyltransferase, encoded by LARGE; located in Golgi membrane, Golgi apparatus, cytoskeleton
   enzyme: alpha-dystroglycan alpha1,3-xylosyltransferase/beta1,3-glucuronosyltransferase, encoded by LARGE2; located in Golgi apparatus, Golgi membrane

Genes (6): FKTN, FKRP, RXYLT1, B4GAT1, LARGE1, LARGE2

Pathway name: α-dystroglycan glycosylation

Identifier: PWY-7981
Synonyms: α-dystroglycan glycosylation
Pathway class: Protein Glycosylation
Expected taxonomic range: Mammalia
